AGORA2 Herbaspirillum huttiense NFYY 53159: Nitrogen metabolism
Organism: Herbaspirillum huttiense NFYY 53159
5 reactions and 2 genes.
Reactions are grouped by the subsystem they have in other AGORA2 strains.

1. carbamate hydro-lyase (CBMTHL), EC 4.2.1.104
   Cyanate + H2O -> Carbamate  (cytoplasm)
   Genes: Herbaspirillum_huttiense_NFYY_53159__.RAST.CDS.3537

2. carbamate hydro-lyase (CBMTHL2), EC 4.2.1.104
   Carbamate + 2 H+ <-> CO2 + Ammonium  (cytoplasm)
   Genes: Herbaspirillum_huttiense_NFYY_53159__.RAST.CDS.3537

3. Cyanate C-N-lyase (CYNTCNL)
   Cyanate + H+ + Bicarbonate <-> Carbamate + CO2  (cytoplasm)
   Genes: Herbaspirillum_huttiense_NFYY_53159__.RAST.CDS.3537

4. nitric oxide dioxygenase (NODOx), EC 1.14.12.17
   NADH + 2 Nitric oxide + 2 O2 -> H+ + NAD+ + 2 Nitrate  (cytoplasm)
   Genes: Herbaspirillum_huttiense_NFYY_53159__.RAST.CDS.2765

5. nitric oxide dioxygenase (NODOy), EC 1.14.12.17
   NADPH + 2 Nitric oxide + 2 O2 -> H+ + NADP+ + 2 Nitrate  (cytoplasm)
   Genes: Herbaspirillum_huttiense_NFYY_53159__.RAST.CDS.2765